One subsystem of EMBL GEMs Paenibacillus swuensis DY6, a genome-scale metabolic model of Paenibacillus swuensis DY6: 4 reactions.
The model file names no subsystems; reactions are grouped by the subsystem or pathway that their identifiers have in BiGG, VMH, KEGG or MetaCyc, so a group may be only a fragment of its pathway.

- (R)-3-Hydroxytetradecanoyl-[acyl-carrier protein] + CoA <=> Acyl carrier protein + (R)-3-hydroxytetradecanoyl-coa in the cytosol. 3 Hydroxyacyl ACPCoA Transacylase, no gene assigned.
- (R)-3-Hydroxyoctanoyl-[acyl-carrier protein] + CoA <=> Acyl carrier protein + (R)-Hydroxyoctanoyl-CoA in the cytosol. 3 Hydroxyacyl ACPCoA Transacylase, no gene assigned.
- 3-Oxooctanoyl-CoA + H+ + NADPH <=> NADP+ + (R)-Hydroxyoctanoyl-CoA in the cytosol. 3R  3 Hydroxyacyl CoANADP oxidoreductase (EC 1.1.1.36), no gene assigned.
- 3-Oxotetradecanoyl-CoA + H+ + NADPH <=> NADP+ + (R)-3-hydroxytetradecanoyl-coa in the cytosol. 3R  3 Hydroxyacyl CoANADP oxidoreductase (EC 1.1.1.36), no gene assigned.

Subsystem: PHAs Metabolism